Mesotoga_infera (FreilichLab/Supplementary_methanogenesis), a genome-scale metabolic model of Mesotoga infera: subsystems with one or two reactions
The model file names no subsystems; reactions are grouped by the subsystem or pathway that their identifiers have in BiGG, VMH, KEGG or MetaCyc, so a group may be only a fragment of its pathway.

Nitrogen metabolism
1. ammonia NAD plus oxidoreductase, EC 1.7.1.10, 1.7.99.1
   NAD + H2O + NH3 <=> NADH + 2 H+ + Hydroxylamine  (cytosol_0)
   Genes: fig_6666666_929605_peg_104

sedoheptulose bisphosphate bypass
1. ATP:Sedoheptulose 7-phosphate 1-phosphotransferase, EC 2.7.1.11
   Sedoheptulose7-phosphate + ATP <=> ADP + Sedoheptulose 1,7-bisphosphate  (cytosol_0)
   Genes: fig_6666666_929605_peg_2223 or fig_6666666_929605_peg_2224 or fig_6666666_929605_peg_1999

Fatty Acid Degradation
1. Acetyl-CoA:acetyl-CoA C-acetyltransferase, EC 2.3.1.9
   2 Acetyl-CoA <=> CoA + Acetoacetyl-CoA  (cytosol_0)
   Genes: fig_6666666_929605_peg_2508
2. primary_alcohol:NAD+ oxidoreductase, EC 1.1.1.1, 1.1.1.71
   1-Alcohol + NAD <=> NADH + H+ + RCHO  (cytosol_0)
   Genes: fig_6666666_929605_peg_2449 or fig_6666666_929605_peg_1777

Carotenoid biosynthesis
1. violaxanthin neoxanthin isomerase epoxide opening, EC 5.3.99.9
   9'-cis-Neoxanthin <=> 9-cis-Violaxanthin  (cytosol_0)
   Genes: fig_6666666_929605_peg_81 or fig_6666666_929605_peg_458
2. violaxanthin-neoxanthin isomerase (epoxide-opening), EC 5.3.99.9
   Violaxanthin <=> Neoxanthin  (cytosol_0)
   Genes: fig_6666666_929605_peg_81 or fig_6666666_929605_peg_458

Zeatin biosynthesis
1. 2-Isopentenyl-diphosphate:ATP delta2-isopentenyltransferase, EC 2.5.1.-, 2.5.1.112
   DMAPP + ATP <=> Isopentenyl-ATP + PPi  (cytosol_0)
   Genes: fig_6666666_929605_peg_2318
2. 2-Isopentenyl-diphosphate:ADP delta2-isopentenyltransferase, EC 2.5.1.-, 2.5.1.112
   ADP + DMAPP <=> PPi + Isopentenyl-ADP  (cytosol_0)
   Genes: fig_6666666_929605_peg_2318

Caffeine metabolism
1. rxn07757, EC 1.13.12.-
   XAN + Formaldehyde + NAD + H2O => NADH + H+ + 3-Methylxanthine + O2  (cytosol_0)
2. rxn07763, EC 1.13.12.-
   3-Methylxanthine + Formaldehyde + NAD + H2O => NADH + H+ + Theophylline + O2  (cytosol_0)

Arachidonic acid metabolism
1. Glutathione: 5-HPETE oxidoreductase, EC 1.11.1.9
   5(S)-HPETE + 2 GSH <=> Oxidized glutathione + H2O + 5-HETE  (cytosol_0)
   Genes: fig_6666666_929605_peg_2642
2. Glutathione: 15-HPETE oxidoreductase, EC 1.11.1.9
   15(S)-HPETE + 2 GSH <=> 15(S)-HETE + Oxidized glutathione + H2O  (cytosol_0)
   Genes: fig_6666666_929605_peg_2642

Toluene degradation
1. 4-Hydroxybenzaldehyde:NADP+ oxidoreductase, EC 1.2.1.7
   NADP + p-Hydroxybenzaldehyde + H2O => 4-Hydroxybenzoate + 2 H+ + NADPH  (cytosol_0)

L-lysine biosynthesis I
1. L Aspartate 4 semialdehyde hydro lyase adding pyruvate and cyclizing, EC 4.2.1.52
   Pyruvate + L-Aspartate4-semialdehyde => H+ + 2 H2O + Dihydrodipicolinate  (cytosol_0)

Aminobenzoate degradation
1. Acylamide aminohydrolase, EC 3.5.1.4
   Benzamide + H2O => Benzoate + NH3  (cytosol_0)
   Genes: fig_6666666_929605_peg_2582
2. 4-Nitrophenyl phosphate phosphohydrolase, EC 3.1.3.1, 3.1.3.2, 3.1.3.41
   4-Nitrophenyl phosphate + H2O => H+ + PNP + Phosphate  (cytosol_0)
   Genes: fig_6666666_929605_peg_2813

Citrate cycle (TCA cycle)
1. Reaction Added from: gene association: original name:(S)-malate hydro-lyase (fumarate-forming) added from:Kosmotoga_SEED_model, EC 4.2.1.2
   L-Malate <=> H2O + Fumarate  (cytosol_0)
2. Succinate CoA ligase IDP forming, EC 6.2.1.4
   ITP + CoA + Succinate => Succinyl-CoA + IDP + Phosphate  (cytosol_0)

Lipid A-core biosynthesis (E. coli K-12)
1. heptosyltransferase I (LPS core synthesis), EC 2.4.-.-
   ADP-L-glycero-D-manno-heptose + kdo2-lipid a => ADP + heptosyl-kdo2-lipidA  (cytosol_0)
2. heptosyltransferase II (LPS core synthesis), EC 2.-.-.-
   ADP-L-glycero-D-manno-heptose + heptosyl-kdo2-lipidA => ADP + heptosyl-heptosyl-kdo2-lipidA  (cytosol_0)

Tropane, piperidine and pyridine alkaloid biosynthesis
1. Putrescine:putrescine 4-aminobutyltransferase (ammonia-forming), EC 2.5.1.44
   2 Putrescine <=> Homospermidine + NH3  (cytosol_0)
   Genes: fig_6666666_929605_peg_1057
2. rxn04561, EC 5.1.-.-
   Ecgonine <=> Pseudoecgonine  (cytosol_0)
   Genes: fig_6666666_929605_peg_1714

Synthesis and degradation of ketone bodies
1. Reaction Added from: gene association: original name:Acetoacetate carboxy-lyase (acetone-forming) added from:Kosmotoga_SEED_model, EC 4.1.1.4
   H+ + Acetoacetate <=> CO2 + Acetone  (cytosol_0)
2. acetyl CoA acetoacetyl CoA C acetyltransferase thioester hydrolysing carboxymethyl forming, EC 2.3.3.10, 4.1.3.5
   Acetoacetyl-CoA + H2O + Acetyl-CoA => H+ + CoA + HMG-CoA  (cytosol_0)

Penicillin and cephalosporin biosynthesis
1. Penicillin hydrolase, EC 3.5.2.6
   H2O + Penam <=> H+ + Penicilloic acid  (cytosol_0)
   Genes: fig_6666666_929605_peg_1372

Polycyclic aromatic hydrocarbon degradation
1. rxn03921, EC 1.2.1.-
   1-Hydroxy-2-naphthaldehyde + NAD + H2O <=> NADH + 2 H+ + 1-Hydroxy-2-naphthoate  (cytosol_0)
   Genes: fig_6666666_929605_peg_38
2. 2 formylbenzoate NAD plus oxidoreductase, EC 1.2.1.78
   o-Formylbenzoic acid + NAD + H2O <=> NADH + 2 H+ + Phthalate  (cytosol_0)
   Genes: fig_6666666_929605_peg_38

Lipoic acid metabolism
1. ATP:lipoate adenylyltransferase, EC 2.7.7.63
   H+ + Lipoate + ATP <=> PPi + Lipoyl-AMP  (cytosol_0)
   Genes: fig_6666666_929605_peg_936

thiocyanate degradation II
1. thiocyanate aminohydrolase, EC 3.5.5.8
   2 H+ + Thiocyanate + H2O <=> Carbonyl sulfide + NH3  (cytosol_0)
   Genes: fig_6666666_929605_peg_2749

Styrene degradation
1. AMID5, EC 3.5.1.4
   Acrylamide + H2O => Acrylate + NH3  (cytosol_0)
   Genes: fig_6666666_929605_peg_2582

Ascorbate and aldarate metabolism
1. rxn07493, EC 2.7.7.-, 2.7.7.69
   GDP-L-galactose + H+ + Phosphate <=> GDP + L-Galactose 1-phosphate  (cytosol_0)
   Genes: fig_6666666_929605_peg_1719

(aminomethyl)phosphonate degradation
1. diphosphate phosphohydrolase, EC 3.6.1.1
   PPi + H2O => 2 H+ + 2 Phosphate  (cytosol_0)
   Genes: fig_6666666_929605_peg_1684

pyruvate fermentation to opines
1. N D 1 carboxyethyl beta alanine NAD plus oxidoreductase beta alanine forming, EC 1.5.1.26
   beta-Alanopine + NAD + H2O <=> NADH + H+ + beta-Alanine + Pyruvate  (cytosol_0)
   Genes: fig_6666666_929605_peg_2538

Monoterpenoid biosynthesis
1. geranyl-diphosphate diphosphate-lyase [(3R)-linalool-forming], EC 4.2.3.26
   Geranyldiphosphate + H2O <=> Linalool + PPi  (cytosol_0)
   Genes: fig_6666666_929605_peg_1980

poly(ribitol phosphate) wall teichoic acid biosynthesis I (B. subtilis)
1. UDP N acetyl D mannosamine N acetyl beta D glucosaminyldiphosphoundecaprenol beta 1 4 N acetylmannosaminyltransferase, EC 2.4.1.187
   Undecaprenyl diphospho N-acetyl-glucosamine + UDP-N-acetyl-D-mannosamine <=> UDP + N-Acetyl-beta-D-mannosaminyl-1,4-N-acetyl-D- glucosaminyldiphosphoundecaprenol  (cytosol_0)
   Genes: fig_6666666_929605_peg_2529

Sulfur metabolism
1. Reaction Added from: gene association: original name:3-Phospho-5-adenylyl sulfate 3-phosphohydrolase added from:Kosmotoga_SEED_model, EC 3.1.3.7
   H2O + 3-phosphoadenylylsulfate <=> H+ + APS + Phosphate  (cytosol_0)
2. Methanethiol:oxygen oxidoreductase, EC 1.8.3.4
   H2S + H2O2 + Formaldehyde => O2 + MTTL + H2O  (cytosol_0)

ATP biosynthesis
1. F1 ATPase, EC 3.6.3.14, 7.1.2.2
   4 H+ [extracellular_0] + ADP [cytosol_0] + Phosphate [cytosol_0] <=> 3 H+ [cytosol_0] + ATP [cytosol_0] + H2O [cytosol_0]
   Genes: fig_6666666_929605_peg_2259 and fig_6666666_929605_peg_2267 and fig_6666666_929605_peg_2268 and fig_6666666_929605_peg_2265 and fig_6666666_929605_peg_2266

Limonene and pinene degradation
1. cis-2-Methyl-5-isopropylhexa-2,5-dienal dehydrogenase, EC 1.2.1.-
   cis-2-Methyl-5-isopropylhexa-2,5-dienal + NAD + H2O <=> NADH + 2 H+ + cis-2-Methyl-5-isopropylhexa-2,5-dienoic acid  (cytosol_0)
   Genes: fig_6666666_929605_peg_38
2. trans-2-Methyl-5-isopropylhexa-2,5-dienal dehydrogenase, EC 1.2.1.-
   NAD + H2O + trans-2-Methyl-5-isopropylhexa-2,5-dienal <=> NADH + 2 H+ + trans-2-Methyl-5-isopropylhexa-2,5-dienoic acid  (cytosol_0)
   Genes: fig_6666666_929605_peg_38

Glycosphingolipid biosynthesis - ganglio series
1. D Galactosyl N acetyl D galactosaminyl N acetylneuraminyl D galactosyl D glucosylceramide galactohydrolase, EC 3.2.1.23
   GM1 + H2O <=> GM2 + Galactose  (cytosol_0)
   Genes: fig_6666666_929605_peg_479 or fig_6666666_929605_peg_96 or fig_6666666_929605_peg_1229 or fig_6666666_929605_peg_1331 or fig_6666666_929605_peg_2484
2. CMP N acetylneuraminate alpha N acetylneuraminyl 2 3 beta D galactoside alpha 2 8 N acetylneuraminyltransferase, EC 2.4.99.8
   GM3 + CMP-N-acetylneuraminate <=> CMP + GD3  (cytosol_0)
   Genes: fig_6666666_929605_peg_1849

Ether lipid metabolism
1. rxn07261, EC 2.7.8.1
   Plasmenylethanolamine + CMP + H+ <=> CDPethanolamine + 1-Alkenyl-2-acylglycerol  (cytosol_0)
   Genes: fig_6666666_929605_peg_1964
2. CDPethanolamine 1 alkyl 2 acylglycerol ethanolaminephosphotransferase, EC 2.7.8.1
   CDPethanolamine + 1-Alkyl-2-acylglycerol <=> CMP + 1-Alkyl-2-acylglycerophosphoethanolamine + H+  (cytosol_0)
   Genes: fig_6666666_929605_peg_1964

Biotin metabolism
1. N6-D-Biotinyl-L-lysine amidohydrolase, EC 3.5.1.12
   Biocytin + H2O <=> BIOT + L-Lysine  (cytosol_0)
   Genes: fig_6666666_929605_peg_1559

Tyrosine metabolism
1. 3,4-Dihydroxyphenylethyleneglycol:NAD+ oxidoreductase, EC 1.1.1.1
   3,4-Dihydroxyphenylethyleneglycol + NAD <=> NADH + H+ + 3,4-Dihydroxymandelaldehyde  (cytosol_0)
   Genes: fig_6666666_929605_peg_2449 or fig_6666666_929605_peg_1777

lactose degradation II
1. 3-Ketolactose galactohydrolase, EC 3.2.1.23
   3-Ketolactose + H2O <=> beta-D-Glucose + 3-Keto-beta-D-galactose  (cytosol_0)
   Genes: fig_6666666_929605_peg_479 or fig_6666666_929605_peg_96 or fig_6666666_929605_peg_1229 or fig_6666666_929605_peg_1331 or fig_6666666_929605_peg_2484

Indole alkaloid biosynthesis
1. S Adenosyl L methionine 16 methoxy 2 3 dihydro 3 hydroxytabersonine N methyltransferase, EC 2.1.1.99
   16-Methoxy-2,3-dihydro-3-hydroxytabersonine + S-Adenosyl-L-methionine <=> S-Adenosyl-homocysteine + H+ + Deacetoxyvindoline  (cytosol_0)
   Genes: fig_6666666_929605_peg_1766

superpathway of (Kdo)2-lipid A biosynthesis
1. D arabinose 5 phosphate aldose ketose isomerase, EC 5.3.1.13
   D-Ribulose5-phosphate => D-Arabinose5-phosphate  (cytosol_0)

superpathway of branched chain amino acid biosynthesis
1. ketol-acid reductoisomerase (2-Acetolactate), EC 1.1.1.86
   H+ + 2-Aceto-2-hydroxybutanoate + NADPH => NADP + 2,3-Dihydroxy-3-methylvalerate  (cytosol_0)

sophoraflavanone G biosynthesis
1. dimethylallyl-diphosphate:leachianone-G 2''-dimethylallyltransferase, EC 2.5.1.71
   DMAPP + Leachianone G <=> PPi + Sophoraflavanone G  (cytosol_0)
   Genes: fig_6666666_929605_peg_2323

superpathway of phospholipid biosynthesis II (plants)
1. CTP:N-methylethanolamine-phosphate cytidylyltransferase, EC 2.7.7.57
   CTP + N-Methylethanolamine phosphate <=> PPi + CDP-N-methylethanolamine  (cytosol_0)
   Genes: fig_6666666_929605_peg_1918

Metabolism of xenobiotics by cytochrome P450
1. Trichloroethanol:NAD+ oxidoreductase, EC 1.1.1.1
   NADH + H+ + Chloral hydrate <=> Trichloroethanol + NAD + H2O  (cytosol_0)
   Genes: fig_6666666_929605_peg_2449 or fig_6666666_929605_peg_1777

superpathway of histidine, purine, and pyrimidine biosynthesis
1. S dihydroorotate quinone oxidoreductase, EC 1.3.3.1, 1.3.5.2
   S-Dihydroorotate + Ubiquinone-8 => Ubiquinol-8 + Orotate  (cytosol_0)
   Genes: fig_6666666_929605_peg_2830

fructan biosynthesis
1. sucrose sucrose 1 beta D fructosyltransferase, EC 2.4.1.99
   2 Sucrose <=> 1F-beta-D-Fructosylsucrose + D-Glucose  (cytosol_0)
   Genes: fig_6666666_929605_peg_474

Phosphonate and phosphinate metabolism
1. CTP:ethanolamine-phosphate cytidylyltransferase, EC 2.7.7.14
   H+ + CTP + Ciliatine <=> CMPciliatine + PPi  (cytosol_0)
   Genes: fig_6666666_929605_peg_163

homospermidine biosynthesis
1. Spermidine putrescine 4 aminobutyltransferase propane 1 3 diamine forming, EC 2.5.1.44, 2.5.1.45
   Spermidine + Putrescine <=> 1,3-Propanediamine + Homospermidine  (cytosol_0)
   Genes: fig_6666666_929605_peg_1057

enterobacterial common antigen biosynthesis
1. UDP N acetyl D glucosamine undecaprenyl phosphate N acetyl D glucosamine phosphotransferase, EC 2.7.8.33
   Undecaprenylphosphate + UDP-N-acetylglucosamine <=> UMP + Undecaprenyl diphospho N-acetyl-glucosamine  (cytosol_0)
   Genes: fig_6666666_929605_peg_1590

glucose and glucose-1-phosphate degradation
1. Reaction Added from: gene association: original name:D-Glucose-1-phosphate phosphohydrolase added from:Kosmotoga_SEED_model, EC 3.1.3.10
   Glucose-1-phosphate + H2O => H+ + Phosphate + D-Glucose  (cytosol_0)

citrate lyase activation
1. ATP 3 dephospho CoA 5 triphosphoribosyltransferase, EC 2.4.2.52, 2.7.8.25
   Dephospho-CoA + ATP <=> Adenine + 2'-(5''-triphosphoribosyl)-3'-dephospho-CoA  (cytosol_0)
   Genes: fig_6666666_929605_peg_1835

Sesquiterpenoid and triterpenoid biosynthesis
1. 2E 6E farnesyl diphosphate lyase 3E 6E alpha farnesene forming, EC 4.2.3.46
   Farnesyldiphosphate <=> alpha-Farnesene + PPi  (cytosol_0)
   Genes: fig_6666666_929605_peg_2657

rubber biosynthesis
1. Farnesyl diphosphate Isopentenyl diphosphate farnesyl cistransferase, EC 2.5.1.-
   Farnesyldiphosphate + Isopentenyldiphosphate => trans,trans,cis-Geranylgeranyl diphosphate + PPi  (cytosol_0)
   Genes: fig_6666666_929605_peg_2012

L-lysine biosynthesis V
1. rxn04658, EC 1.2.1.-
   N2-Acetyl-L-aminoadipyl-delta-phosphate + NADPH => N2-Acetyl-L-aminoadipate semialdehyde + NADP + Phosphate  (cytosol_0)
   Genes: fig_6666666_929605_peg_38

1,3-propanediol biosynthesis (engineered)
1. D-glucose transport in via proton symport
   H+ [extracellular_0] + D-Glucose [extracellular_0] => H+ [cytosol_0] + D-Glucose [cytosol_0]

Clavulanic acid biosynthesis
1. rxn03762, EC 2.5.1.66
   L-Arginine + Glyceraldehyde3-phosphate <=> 2 H+ + L-N2-(2-Carboxyethyl)arginine + Phosphate  (cytosol_0)
   Genes: fig_6666666_929605_peg_1537